Menaquinone biosynthesis in Paracoccus jeotgali

Class: Quinol/quinone metabolism. Proteins placed by automatic annotation (unreviewed entries).

Sub-pathway: menaquinol from 1,4-dihydroxy-2-naphthoate
Step 2 of 2: demethylmenaquinone methyltransferase (EC 2.1.1.163); 2-methoxy-6-polyprenyl-1,4-benzoquinol methylase (EC 2.1.1.201). Genes: ubiE (CYR75_12080, A0A2K9MGZ2)
  a 2-demethylmenaquinol + S-adenosyl-L-methionine = a menaquinol + S-adenosyl-L-homocysteine + H(+) [RHEA:42640]
  a 2-methoxy-6-(all-trans-polyprenyl)benzene-1,4-diol + S-adenosyl-L-methionine = a 5-methoxy-2-methyl-3-(all-trans-polyprenyl)benzene-1,4-diol + S-adenosyl-L-homocysteine + H(+) [RHEA:28286]
